Organism: Catenovulum agarivorans DS-2. Proteins placed by automatic annotation (unreviewed entries).

Sub-pathway: glutathione from L-cysteine and L-glutamate
Step 1 of 2: glutamate--cysteine ligase (EC 6.3.2.2). Genes: gshA (DS2_12558, W7Q9K8)
  L-cysteine + L-glutamate + ATP = gamma-L-glutamyl-L-cysteine + ADP + phosphate + H(+) [RHEA:13285]
Step 2 of 2: glutathione synthase (EC 6.3.2.3). Genes: gshB (DS2_04205, W7QHJ4)
  gamma-L-glutamyl-L-cysteine + glycine + ATP = glutathione + ADP + phosphate + H(+) [RHEA:13557]

Pathway: glutathione biosynthesis (sulfur metabolism) in Catenovulum agarivorans DS-2.
